Organism: Salinarimonas soli. Proteins placed by automatic annotation (unreviewed entries).

Other members. Genes: acpP (F0L46_13815, A0A5B2VDW7)

Pathway: KDO(2)-lipid A biosynthesis (glycolipid biosynthesis) in Salinarimonas soli.
